A KEGG organism pathway
Organism: Panthera uncia (snow leopard) (Eukaryotes > Animals > Mammals > Carnivora)
Genes are placed on KEGG's reference pathway by orthology. The organism may not use every step.

[Interactions and regulation (reference wiring, genes placed by orthology)]
  Acetylcholine activates CHRM3.
  CHRM3 activates GNAQ.
  GNAQ activates PLCB2 group (PLCB2, PLCB3, PLCB1, PLCB4).
  PLCB2 group activates Diacylglycerol and D-myo-Inositol 1,4,5-trisphosphate.
  Diacylglycerol activates PRKCA/PRKCB/PRKCG.
  D-myo-Inositol 1,4,5-trisphosphate activates ITPR1/ITPR2/ITPR3.
  CCK is linked to CCKAR (relation type not given).
  CCKAR activates GNAQ.
  CCKAR indirectly activates CD38/BST1.
  CD38/BST1 activates Cyclic ADP-ribose and Nicotinic acid adenine dinucleotide phosphate.
  Cyclic ADP-ribose activates RYR2.
  Nicotinic acid adenine dinucleotide phosphate activates TPCN2.
  Calcium cation acts indirectly on KCNQ1.
  Calcium cation activates CLCA1/CLCA2/CLCA4 and KCNMA1.
  Calcium cation activates RYR2.
  SCT is linked to SCTR (relation type not given).
  SCTR activates GNAS/125917302 [GNAS]/125918189 [GNAS].
  GNAS/125917302 [GNAS]/125918189 [GNAS] activates ADCY1 group (ADCY1, ADCY2, ADCY3, ADCY4, ADCY5, ADCY6, ADCY7, ADCY8, ADCY9).
  ADCY1 group activates 3',5'-Cyclic AMP.
  3',5'-Cyclic AMP indirectly activates KCNMA1 and CFTR.

[Genes]
  125913024: group IIC secretory phospholipase A2-like [K01047; EC 3.1.1.4]
  PLA2G2F (125913025): group IIF secretory phospholipase A2 [K01047; EC 3.1.1.4]
  125913026: phospholipase A2 group V [K01047; EC 3.1.1.4]
  PLA2G2D (125913722): group IID secretory phospholipase A2 [K01047; EC 3.1.1.4]
  125913723: group IIE secretory phospholipase A2-like [K01047; EC 3.1.1.4]
  PLA2G3 (125913970): group 3 secretory phospholipase A2 [K01047; EC 3.1.1.4]
  PLA2G1B (125914101): phospholipase A2 [K01047; EC 3.1.1.4]
  125927906: group 10 secretory phospholipase A2-like [K01047; EC 3.1.1.4]
  PLA2G12B (125933288): group XIIB secretory phospholipase A2-like protein isoform X1 [K01047; EC 3.1.1.4]
  125912332: alpha-amylase 2B [K01176; EC 3.2.1.1]
  CD38 (125922652): ADP-ribosyl cyclase/cyclic ADP-ribose hydrolase 1 isoform X1 [K01242; EC 3.2.2.6, 2.4.99.20]
  CPB1 (125921959): carboxypeptidase B [K01291; EC 3.4.17.2]
  CPA2 (125930901): carboxypeptidase A2 [K01298; EC 3.4.17.15]
  CPB2 (125933793): carboxypeptidase B2 [K01300; EC 3.4.17.20]
  125916431: chymotrypsinogen 2 [K01310; EC 3.4.21.1]
  125916665: chymotrypsinogen B-like [K01310; EC 3.4.21.1]
  125916666: chymotrypsinogen B-like [K01310; EC 3.4.21.1]
  125918921: chymotrypsinogen A-like isoform X1 [K01310; EC 3.4.21.1]
  125930480: serine protease 1 [K01312; EC 3.4.21.4]
  125930485: anionic trypsin-like [K01312; EC 3.4.21.4]
  125912992: chymotrypsin-like elastase family member 3B [K01345; EC 3.4.21.70]
  FXYD2 (125909510): sodium/potassium-transporting ATPase subunit gamma isoform X1 [K01538]
  ATP1A1 (125913278): sodium/potassium-transporting ATPase subunit alpha-1 [K01539; EC 7.2.2.13]
  ATP1A3 (125916155): sodium/potassium-transporting ATPase subunit alpha-3 [K01539; EC 7.2.2.13]
  ATP1A4 (125925609): sodium/potassium-transporting ATPase subunit alpha-4 isoform X1 [K01539; EC 7.2.2.13]
  ATP1A2 (125925610): sodium/potassium-transporting ATPase subunit alpha-2 [K01539; EC 7.2.2.13]
  ATP1B3 (125921973): sodium/potassium-transporting ATPase subunit beta-3 [K01540]
  ATP1B1 (125925120): sodium/potassium-transporting ATPase subunit beta-1 [K01540]
  ATP1B2 (125927026): sodium/potassium-transporting ATPase subunit beta-2 [K01540]
  ATP1B4 (125932273): protein ATP1B4 [K01540]
  PRKCA (125927372): protein kinase C alpha type [K02677; EC 2.7.11.13]
  CHRM3 (125933204): muscarinic acetylcholine receptor M3 [K04131]
  CCKAR (125923553): cholecystokinin A receptor [K04194]
  RAP1A (125912252): Ras-related protein Rap-1A [K04353]
  RAC1 (125928294): ras-related C3 botulinum toxin substrate 1 isoform X1 [K04392]
  RHOA (125929348): transforming protein RhoA [K04513]
  SCTR (125911438): secretin receptor [K04588]
  125917302: neuroendocrine secretory protein 55 [K04632]
  125918189: neuroendocrine secretory protein 55 [K04632]
  GNAS (125936451): guanine nucleotide-binding protein G(s) subunit alpha isoforms XLas isoform X1 [K04632]
  GNAQ (125925154): guanine nucleotide-binding protein G(q) subunit alpha isoform X1 [K04634]
  KCNQ1 (125911519): potassium voltage-gated channel KQT-like subfamily member 1 [K04926]
  KCNMA1 (125933120): potassium large conductance calcium-activated channel subfamily M alpha member 1 [K04936]
  ITPR1 (125929585): inositol 1,4,5-trisphosphate receptor type 1 isoform X1 [K04958]
  ITPR2 (125920161): inositol 1,4,5-triphosphate receptor type 2 [K04959]
  ITPR3 (125938355): inositol 1,4,5-trisphosphate receptor type 3 [K04960]
  RYR2 (125933228): ryanodine receptor 2 [K04962]
  TRPC1 (125921265): transient receptor potential cation channel subfamily C member 1 [K04964]
  CLCA1 (125912445): calcium-activated chloride channel regulator 1 [K05027]
  CLCA2 (125912444): calcium-activated chloride channel regulator 2 [K05028]
  CLCA4 (125913655): calcium-activated chloride channel regulator 3/4 [K05030]
  CFTR (125930080): cystic fibrosis transmembrane conductance regulator [K05031; EC 5.6.1.6]
  CCK (125921399): cholecystokinin [K05226]
  SCT (125937385): secretin [K05263]
  SLC9A1 (125912887): sodium/hydrogen exchanger 1 [K05742]
  ATP2B1 (125919396): plasma membrane calcium-transporting ATPase 1 isoform X1 [K05850; EC 7.2.2.10]
  ATP2B4 (125925433): plasma membrane calcium-transporting ATPase 4 isoform X1 [K05850; EC 7.2.2.10]
  ATP2B2 (125929633): LOW QUALITY PROTEIN: plasma membrane calcium-transporting ATPase 2 [K05850; EC 7.2.2.10]
  ATP2B3 (125932069): plasma membrane calcium-transporting ATPase 3 isoform X1 [K05850; EC 7.2.2.10]
  ATP2A2 (125914188): sarcoplasmic/endoplasmic reticulum calcium ATPase 2 isoform X1 [K05853; EC 7.2.2.10]
  ATP2A3 (125926925): sarcoplasmic/endoplasmic reticulum calcium ATPase 3 isoform X1 [K05853; EC 7.2.2.10]
  ATP2A1 (125928010): sarcoplasmic/endoplasmic reticulum calcium ATPase 1 [K05853; EC 7.2.2.10]
  PLCB2 (125909840): 1-phosphatidylinositol 4,5-bisphosphate phosphodiesterase beta-2 isoform X1 [K05858; EC 3.1.4.11]
  PLCB3 (125931611): 1-phosphatidylinositol 4,5-bisphosphate phosphodiesterase beta-3 isoform X1 [K05858; EC 3.1.4.11]
  PLCB1 (125935985): 1-phosphatidylinositol 4,5-bisphosphate phosphodiesterase beta-1 [K05858; EC 3.1.4.11]
  PLCB4 (125936809): 1-phosphatidylinositol 4,5-bisphosphate phosphodiesterase beta-4 isoform X1 [K05858; EC 3.1.4.11]
  RAP1B (125919321): ras-related protein Rap-1b [K07836]
  RAB3D (125929001): ras-related protein Rab-3D [K07884]
  RAB27B (125914578): ras-related protein Rab-27B [K07886]
  RAB8A (125929168): ras-related protein Rab-8A isoform X1 [K07901]
  RAB11A (125910079): ras-related protein Rab-11A [K07904]
  ADCY1 (125930396): adenylate cyclase type 1 [K08041; EC 4.6.1.1]
  ADCY2 (125934726): adenylate cyclase type 2 isoform X1 [K08042; EC 4.6.1.1]
  ADCY3 (125937626): adenylate cyclase type 3 isoform X1 [K08043; EC 4.6.1.1]
  ADCY4 (125909634): adenylate cyclase type 4 isoform X1 [K08044; EC 4.6.1.1]
  ADCY5 (125921018): adenylate cyclase type 5 [K08045; EC 4.6.1.1]
  ADCY6 (125919005): adenylate cyclase type 6 isoform X1 [K08046; EC 4.6.1.1]
  ADCY7 (125915408): adenylate cyclase type 7 isoform X1 [K08047; EC 4.6.1.1]
  ADCY8 (125924401): adenylate cyclase type 8 [K08048; EC 4.6.1.1]
  ADCY9 (125926198): adenylate cyclase type 9 [K08049; EC 4.6.1.1]
  CPA1 (125930902): carboxypeptidase A1 [K08779; EC 3.4.17.1]
  CPA3 (125921940): mast cell carboxypeptidase A [K08780; EC 3.4.17.1]
  CTRL (125916278): chymotrypsin-like protease [K09632; EC 3.4.21.-]
  SLC12A2 (125934862): solute carrier family 12 member 2 [K10951]
  CEL (125922882): bile salt-activated lipase [K12298; EC 3.1.1.3, 3.1.1.13]
  SLC4A4 (125922799): electrogenic sodium bicarbonate cotransporter 1 [K13575]
  SLC4A2 (125930307): anion exchange protein 2 [K13855]
  PNLIP (125933448): pancreatic triacylglycerol lipase isoform X1 [K14073; EC 3.1.1.3]
  PNLIPRP1 (125933449): inactive pancreatic lipase-related protein 1 [K14074; EC 3.1.1.3]
  125933446: pancreatic lipase-related protein 2-like [K14075; EC 3.1.1.3]
  TPCN2 (125930067): two pore calcium channel protein 2 [K14077]
  SLC26A3 (125930755): solute carrier family 26 (chloride anion exchanger), member 3 [K14078]
  BST1 (125922651): ADP-ribosyl cyclase/cyclic ADP-ribose hydrolase 2 [K18152; EC 3.2.2.6, 2.4.99.20]
  CA2 (125924578): carbonic anhydrase 2 isoform X1 [K18245; EC 4.2.1.1]
  PRKCB (125927972): protein kinase C beta type isoform X1 [K19662; EC 2.7.11.13]
  PRKCG (125915497): protein kinase C gamma type isoform X1 [K19663; EC 2.7.11.13]

Name of this pathway: Pancreatic secretion - Panthera uncia (snow leopard)
KEGG pathway puc04972
Class: Organismal Systems > Digestive system

The pancreas performs both exocrine and endocrine functions. The exocrine pancreas consists of two parts, the acinar and duct cells. The primary functions of pancreatic acinar cells are to synthesize and secrete digestive enzymes. Stimulation of the cell by secretagogues such as acetylcholine (ACh) and cholecystokinin (CCK) causes the generation of an intracellular Ca2+ signal. This signal, in turn, triggers the fusion of the zymogen granules with the apical plasma membrane, leading to the polarised secretion of the enzymes. The major task of pancreatic duct cells is the secretion of fluid and bicarbonate ions (HCO3-), which neutralize the acidity of gastric contents that enter the duodenum. An increase in intracellular cAMP by secretin is one of the major signals of pancreatic HCO3- secretion. Activation of the CFTR Cl- channel and the CFTR-dependent Cl-/HCO3- exchange activities is responsible for cAMP-induced HCO3- secretion.
